Beta-carotene biosynthesis in Didymella exigua CBS 183.55

Class: Carotenoid biosynthesis. Proteins placed by automatic annotation (unreviewed entries).

Member: lycopene beta-cyclase (EC 5.5.1.19); 15-cis-phytoene synthase (EC 2.5.1.32). Genes: M421DRAFT_415278 (A0A6A5S9U4)
  all-trans-lycopene = gamma-carotene [RHEA:32219]
  gamma-carotene = all-trans-beta-carotene [RHEA:32239]
  2 (2E,6E,10E)-geranylgeranyl diphosphate = 15-cis-phytoene + 2 diphosphate [RHEA:34475]
